RNA processing > RNA homeostasis > Exosome complex > associated co-factor activities > RNA degradation surveillance factor (SOP1)
Spirodela polyrhiza, MapMan bin assignment (MapMan store resource 545)

Identifier: 16.4.2.2.4
Parent bin: RNA processing > RNA homeostasis > Exosome complex > associated co-factor activities

Genes assigned to this bin (1):
- spipo25g0008300
